Inositol phosphate metabolism - Butyricimonas faecihominis
KEGG pathway bfh00562
Organism: Butyricimonas faecihominis (Prokaryotes > Bacteria > Bacteroidota > Butyricimonas)
Genes are placed on KEGG's reference pathway by orthology. The organism may not use every step.
Class: Metabolism > Carbohydrate metabolism

Reactions
1D-myo-Inositol 3-phosphate => myo-Inositol. 1D-myo-Inositol 3-phosphate + H2O <=> myo-Inositol + Orthophosphate (R01187, EC 3.1.3.25). Catalysed by myo-inositol-1(or 4)-monophosphatase: F1611_03745.
Inositol 1-phosphate => myo-Inositol. Inositol 1-phosphate + H2O <=> myo-Inositol + Orthophosphate (R01185, EC 3.1.3.25). Catalysed by myo-inositol-1(or 4)-monophosphatase: F1611_03745.
Glycerone phosphate => D-Glyceraldehyde 3-phosphate. D-Glyceraldehyde 3-phosphate <=> Glycerone phosphate (R01015, EC 5.3.1.1). Catalysed by triosephosphate isomerase (TIM): F1611_08315.
myo-Inositol 4-phosphate => myo-Inositol. myo-Inositol 4-phosphate + H2O <=> myo-Inositol + Orthophosphate (R01186, EC 3.1.3.25). Catalysed by myo-inositol-1(or 4)-monophosphatase: F1611_03745.
